Heme O biosynthesis in Ancylobacter tetraedralis

Class: Porphyrin-containing compound metabolism. Proteins placed by automatic annotation (unreviewed entries).

Sub-pathway: heme O from protoheme
Step 1 of 1: heme o synthase (EC 2.5.1.141). Genes: ctaB (FHS55_000283, A0A839Z8F1)
  heme b + (2E,6E)-farnesyl diphosphate + H2O = Fe(II)-heme o + diphosphate [RHEA:28070]
